Target: DHRSX
Organism: Homo sapiens
Evidence: text mining, prediction, high-throughput screens or automatic expansion of pathway diagrams; not curated as such by hand
Identifier: Q8N5I4
Protein name: Polyprenol dehydrogenase

Text-mined or predicted regulation:
1. Transcription factors without a cited paper, each regulates transcription of DHRSX: GATA2 [PAZAR, DoRothEA confidence D]; TEAD2 [ARACNe-GTEx, ReMap, DoRothEA confidence C]